A KEGG organism pathway
Organism: Alistipes ihumii (Prokaryotes > Bacteria > Bacteroidota > Alistipes)
Projected from a reference pathway through KEGG orthologs, so not all of it need apply to this organism.

[Reactions]
  L-Glutamate => 4-Aminobutanoate. L-Glutamate <=> 4-Aminobutanoate + CO2 (R00261, EC 4.1.1.15). Catalysed by glutamate decarboxylase: NQ491_01790.
  L-Glutamate <=> Ammonia + 2-Oxoglutarate. L-Glutamate + NADP+ + H2O <=> 2-Oxoglutarate + Ammonia + NADPH + H+ (R00248, EC 1.4.1.13, 1.4.1.4). Catalysed by glutamate dehydrogenase (NADP+): gdhA (NQ491_08915), gdhA (NQ491_10400); glutamate synthase (NADPH) large chain: gltB (NQ491_08630); glutamate synthase (NADPH) small chain: gltA (NQ491_03670).
  L-Glutamine + 2-Oxoglutarate => L-Glutamate. 2 L-Glutamate + NADP+ <=> L-Glutamine + 2-Oxoglutarate + NADPH + H+ (R00114, EC 1.4.1.13). Catalysed by glutamate synthase (NADPH) large chain: gltB; glutamate synthase (NADPH) small chain: gltA.
  L-Glutamate => L-Glutamine. ATP + L-Glutamate + Ammonia <=> ADP + Orthophosphate + L-Glutamine (R00253, EC 6.3.1.2). Catalysed by glutamine synthetase: NQ491_02635, NQ491_08625.
  L-Glutamine => Ammonia + L-Glutamate. L-Glutamine + H2O <=> L-Glutamate + Ammonia (R00256, EC 3.5.1.2, 6.3.5.5). Catalysed by glutaminase: glsA (NQ491_01780); carbamoyl-phosphate synthase large subunit: carB (NQ491_09670); carbamoyl-phosphate synthase small subunit: carA (NQ491_09675).
  L-Glutamine => Carbamoyl phosphate. 2 ATP + L-Glutamine + HCO3- + H2O <=> 2 ADP + Orthophosphate + L-Glutamate + Carbamoyl phosphate (R00575, EC 6.3.5.5). Catalysed by carbamoyl-phosphate synthase large subunit: carB; carbamoyl-phosphate synthase small subunit: carA.
  L-Glutamine => 5-Phosphoribosylamine. 5-Phosphoribosylamine + Diphosphate + L-Glutamate <=> L-Glutamine + 5-Phospho-alpha-D-ribose 1-diphosphate + H2O (R01072, EC 2.4.2.14). Catalysed by amidophosphoribosyltransferase: NQ491_00340, NQ491_05325.
  L-Aspartate <=> Oxaloacetate. L-Aspartate + 2-Oxoglutarate <=> Oxaloacetate + L-Glutamate (R00355, EC 2.6.1.1). Catalysed by aspartate aminotransferase: NQ491_06270.
  L-Aspartate => Oxaloacetate. L-Aspartate + H2O + Oxygen <=> Oxaloacetate + Ammonia + Hydrogen peroxide (R00357, EC 1.4.3.16). Catalysed by L-aspartate oxidase: nadB (NQ491_03550).
  L-Aspartate => L-Asparagine. ATP + L-Aspartate + Ammonia <=> AMP + Diphosphate + L-Asparagine (R00483, EC 6.3.1.1). Catalysed by aspartate--ammonia ligase: asnA (NQ491_06945), asnA (NQ491_08620).
  L-Asparagine => L-Aspartate. L-Asparagine + H2O <=> L-Aspartate + Ammonia (R00485, EC 3.5.1.1). Catalysed by L-asparaginase: NQ491_06595.
  L-Aspartate => Fumarate. L-Aspartate <=> Fumarate + Ammonia (R00490, EC 4.3.1.1). Catalysed by aspartate ammonia-lyase: aspA (NQ491_00750).
  L-Aspartate => N6-(1,2-Dicarboxyethyl)-AMP. GTP + IMP + L-Aspartate <=> GDP + Orthophosphate + N6-(1,2-Dicarboxyethyl)-AMP (R01135, EC 6.3.4.4). Catalysed by adenylosuccinate synthase: NQ491_05365.
  N6-(1,2-Dicarboxyethyl)-AMP => Fumarate. N6-(1,2-Dicarboxyethyl)-AMP <=> Fumarate + AMP (R01083, EC 4.3.2.2). Catalysed by adenylosuccinate lyase: purB (NQ491_09305).
  L-Aspartate => N-Carbamoyl-L-aspartate. Carbamoyl phosphate + L-Aspartate <=> Orthophosphate + N-Carbamoyl-L-aspartate (R01397, EC 2.1.3.2). Catalysed by aspartate carbamoyltransferase catalytic subunit: pyrB (NQ491_02415); aspartate carbamoyltransferase regulatory subunit: pyrI (NQ491_02420).
  L-Aspartate => N-(L-Arginino)succinate. ATP + L-Citrulline + L-Aspartate <=> AMP + Diphosphate + N-(L-Arginino)succinate (R01954, EC 6.3.4.5). Catalysed by argininosuccinate synthase: NQ491_03990.
  N-(L-Arginino)succinate => Fumarate. N-(L-Arginino)succinate <=> Fumarate + L-Arginine (R01086, EC 4.3.2.1). Catalysed by argininosuccinate lyase: argH (NQ491_11245).

Name of this pathway: Alanine, aspartate and glutamate metabolism - Alistipes ihumii
KEGG pathway aiu00250
Class: Metabolism > Amino acid metabolism
